Pantothenate/CoA biosynthesis in Thermoplasmatales archaeon B DKE

Genome GCA_016806715.1 (Thermoplasmatota); 4 of 13 orthologous groups present.

- CoaA, Pantothenate kinase (COG1072; EC 2.7.1.33): Thermo_00324 (QRF74832.1, 319 aa)
  (R)-pantothenate + ATP = (R)-4'-phosphopantothenate + ADP + H(+)
- CoaBC, Phosphopantothenoylcysteine synthetase (COG0452; EC 4.1.1.36;EC 6.3.2.5): Thermo_00310 (QRF74818.1, 395 aa)
  N-[(R)-4-phosphopantothenoyl]-L-cysteine + H(+) = (R)-4'-phosphopantetheine + CO2; (R)-4'-phosphopantothenate + L-cysteine + CTP = N-[(R)-4-phosphopantothenoyl]-L-cysteine + CMP + diphosphate + H(+)
- CAB4, Phosphopantetheine adenylyltransferase (COG1019; EC 2.7.7.3): Thermo_00736 (QRF75242.1, 328 aa)
  (R)-4'-phosphopantetheine + ATP + H(+) = 3'-dephospho-CoA + diphosphate
- CoaE, Dephospho-CoA kinase (COG0237; EC 2.7.1.24): Thermo_00175 (QRF74687.1, 177 aa)
  3'-dephospho-CoA + ATP = ADP + CoA + H(+)
Not found in this genome: PanB (COG0413), PanE (COG1893), PanD (COG0853), GadA (COG0076), PanC (COG0414), aPPS (COG1701), PanK (COG5146), PoK (COG1829), CoaD (COG0669)
